Organism: Aegilops tauschii
Source: MapMan bin assignment (PLAZA 5.0)

Genes assigned to this bin (1):
- AET3Gv20423900

MapMan bin: Protein homeostasis > ubiquitin-proteasome system > ubiquitin-fold protein conjugation > RUB/NEDD8 conjugation (neddylation) > RUB activating E1 heterodimer > large component ECR1
Identifier: 19.2.2.3.2.1
Parent bin: Protein homeostasis > ubiquitin-proteasome system > ubiquitin-fold protein conjugation > RUB/NEDD8 conjugation (neddylation) > RUB activating E1 heterodimer
